Organism: Punica granatum
Source: MapMan bin assignment (PLAZA 5.0)

Genes assigned to this bin (2):
- PGR044G0179
- PGR042G0708

MapMan bin: Redox homeostasis > ascorbate-based redox regulation > ascorbate metabolism > L-galactose biosynthesis pathway > phosphomannomutase (PMM)
Identifier: 10.5.6.1.2
Parent bin: Redox homeostasis > ascorbate-based redox regulation > ascorbate metabolism > L-galactose biosynthesis pathway
